Chorismate biosynthesis in Candidatus Blochmanniella pennsylvanica str. BPEN

Class: Metabolic intermediate biosynthesis. Proteins placed by automatic annotation (unreviewed entries).

Sub-pathway: chorismate from D-erythrose 4-phosphate and phosphoenolpyruvate
Step 1 of 7: 3-deoxy-7-phosphoheptulonate synthase (EC 2.5.1.54). Genes: aroF (BPEN_183, Q493L9)
  D-erythrose 4-phosphate + phosphoenolpyruvate + H2O = 7-phospho-2-dehydro-3-deoxy-D-arabino-heptonate + phosphate [RHEA:14717]
